Organism: Nocardioides oleivorans. Proteins placed by automatic annotation (unreviewed entries).

Sub-pathway: AMP from ADP
Step 1 of 1: adenylate kinase (EC 2.7.4.3). Genes: adk (EUA93_02520, A0A4Q2RVV0)
  AMP + ATP = 2 ADP [RHEA:12973]

Sub-pathway: AMP from adenine
Step 1 of 1: adenine phosphoribosyltransferase (EC 2.4.2.7). Genes: apt (EUA93_15575, A0A4Q2S5R3)
  AMP + diphosphate = 5-phospho-alpha-D-ribose 1-diphosphate + adenine [RHEA:16609]

Pathway: AMP biosynthesis via salvage pathway (purine metabolism) in Nocardioides oleivorans.
